MapMan bin: RNA processing > ribonuclease activities > RNA-dependent RNase P complex > component RPP25/POP6 or RPP20/POP7
Species: Chlamydomonas reinhardtii
Database: MapMan bin assignment (PLAZA 5.0)
Identifier: 16.6.3.6
Parent bin: RNA processing > ribonuclease activities > RNA-dependent RNase P complex

Genes assigned to this bin (1):
- CHLRE_09g409500v5 (uncharacterized protein)
